A KEGG organism pathway
Organism: Mycolicibacterium hassiacum (Prokaryotes > Bacteria > Actinomycetota > Mycolicibacterium)
Genes are placed on KEGG's reference pathway by orthology. The organism may not use every step.

Reaction sequence 1
1) L-Aspartate => 4-Phospho-L-aspartate. ATP + L-Aspartate <=> ADP + 4-Phospho-L-aspartate (R00480, EC 2.7.2.4). Catalysed by aspartate kinase: ask (MHAS_03919).
2) 4-Phospho-L-aspartate => L-Aspartate 4-semialdehyde. L-Aspartate 4-semialdehyde + Orthophosphate + NADP+ <=> 4-Phospho-L-aspartate + NADPH + H+ (R02291, EC 1.2.1.11). Catalysed by aspartate-semialdehyde dehydrogenase: asd (MHAS_03918).
3) L-Aspartate 4-semialdehyde <=> L-Homoserine. L-Homoserine + NAD+ <=> L-Aspartate 4-semialdehyde + NADH + H+ (R01773, EC 1.1.1.3). Catalysed by homoserine dehydrogenase: hom (MHAS_02717). Alternatively: L-Homoserine + NADP+ <=> L-Aspartate 4-semialdehyde + NADPH + H+ (R01775, EC 1.1.1.3). Catalysed by homoserine dehydrogenase: hom.
4) L-Homoserine => O-Phospho-L-homoserine. ATP + L-Homoserine <=> ADP + O-Phospho-L-homoserine (R01771, EC 2.7.1.39). Catalysed by homoserine kinase: thrB (MHAS_02715).
5) O-Phospho-L-homoserine => L-Threonine. O-Phospho-L-homoserine + H2O <=> L-Threonine + Orthophosphate (R01466, EC 4.2.3.1). Catalysed by threonine synthase: thrC (MHAS_02716).

Reaction sequence 2
1) L-Aspartate => 4-Phospho-L-aspartate. Reaction R00480 (ask), as in step 1 of reaction sequence 1.
2) 4-Phospho-L-aspartate => L-Aspartate 4-semialdehyde. Reaction R02291 (asd), as in step 2 of reaction sequence 1.
3) L-Aspartate 4-semialdehyde => L-2,4-Diaminobutanoate. L-Glutamate + L-Aspartate 4-semialdehyde <=> 2-Oxoglutarate + L-2,4-Diaminobutanoate (R06977, EC 2.6.1.76). Catalysed by diaminobutyrate-2-oxoglutarate transaminase: ectB (MHAS_00350).
4) L-2,4-Diaminobutanoate => N(gamma)-Acetyldiaminobutyrate. L-2,4-Diaminobutanoate + Acetyl-CoA <=> N(gamma)-Acetyldiaminobutyrate + CoA (R06978, EC 2.3.1.178). Catalysed by L-2,4-diaminobutyric acid acetyltransferase: ectA (MHAS_00351).
5) N(gamma)-Acetyldiaminobutyrate => Ectoine. N(gamma)-Acetyldiaminobutyrate <=> H2O + Ectoine (R06979, EC 4.2.1.108). Catalysed by L-ectoine synthase: ectC (MHAS_00349).

Reaction sequence 3
1) 3-Phospho-D-glycerate <=> 3-Phosphonooxypyruvate. 3-Phospho-D-glycerate + NAD+ <=> 3-Phosphonooxypyruvate + NADH + H+ (R01513, EC 1.1.1.95). Catalysed by D-3-phosphoglycerate dehydrogenase / 2-oxoglutarate reductase: MHAS_00748, serA (MHAS_00942).
2) 3-Phosphonooxypyruvate <=> O-Phospho-L-serine. O-Phospho-L-serine + 2-Oxoglutarate <=> 3-Phosphonooxypyruvate + L-Glutamate (R04173, EC 2.6.1.52). Catalysed by phosphoserine aminotransferase: serC (MHAS_03507).
3) O-Phospho-L-serine => L-Serine. O-Phospho-L-serine + H2O <=> L-Serine + Orthophosphate (R00582, EC 3.1.3.3). Catalysed by phosphoserine phosphatase: serB2 (MHAS_00899), MHAS_04197.

Reaction sequence 4
1) Glycine + Lipoylprotein <=> [Protein]-S8-aminomethyldihydrolipoyllysine + CO2 (R03425, EC 1.4.4.2). Catalysed by glycine cleavage system P protein (glycine dehydrogenase): gcvP (MHAS_01808).
2) [Protein]-S8-aminomethyldihydrolipoyllysine + Tetrahydrofolate <=> Dihydrolipoylprotein + 5,10-Methylenetetrahydrofolate + Ammonia (R04125, EC 2.1.2.10). Catalysed by glycine cleavage system T protein (aminomethyltransferase): gcvT_1 (MHAS_01497), gcvT_2 (MHAS_01948).
3) Dihydrolipoylprotein => Lipoylprotein. Dihydrolipoylprotein + NAD+ <=> Lipoylprotein + NADH + H+ (R03815, EC 1.8.1.4). Catalysed by dihydrolipoyl dehydrogenase: lpdC (MHAS_04823).
4) From the substrate of step 2: Glycine + Tetrahydrofolate => Ammonia + 5,10-Methylenetetrahydrofolate. Glycine + Tetrahydrofolate + NAD+ <=> 5,10-Methylenetetrahydrofolate + Ammonia + CO2 + NADH + H+ (R01221, EC 1.4.1.27). Catalysed by glycine cleavage system P protein (glycine dehydrogenase): gcvP; dihydrolipoyl dehydrogenase: lpdC; glycine cleavage system T protein (aminomethyltransferase): gcvT_1, gcvT_2; glycine cleavage system H protein: gcvH (MHAS_01803).

Reaction sequence 5
1) L-Serine + L-Homocysteine => L-Cystathionine. L-Serine + L-Homocysteine <=> L-Cystathionine + H2O (R01290, EC 4.2.1.22). Catalysed by cystathionine beta-synthase: cbs (MHAS_03247).
2) L-Cystathionine <=> L-Cysteine. L-Cystathionine + H2O <=> L-Cysteine + Ammonia + 2-Oxobutanoate (R01001, EC 4.4.1.1). Catalysed by cystathionine gamma-lyase: metC (MHAS_00957).

Further reactions
Glycine <=> L-Serine. 5,10-Methylenetetrahydrofolate + Glycine + H2O <=> Tetrahydrofolate + L-Serine (R00945, EC 2.1.2.1). Catalysed by glycine hydroxymethyltransferase: glyA (MHAS_03228).
L-Serine => Pyruvate. L-Serine <=> Pyruvate + Ammonia (R00220, EC 4.3.1.19). Catalysed by threonine dehydratase: tdcB (MHAS_01878), ilvA (MHAS_02077).
Betaine aldehyde => Betaine. Betaine aldehyde + NAD+ + H2O <=> Betaine + NADH + 2 H+ (R02565, EC 1.2.1.8). Catalysed by betaine-aldehyde dehydrogenase: prr_1 (MHAS_00430), prr_2 (MHAS_02260).
Betaine aldehyde => Betaine. Betaine aldehyde + NADP+ + H2O <=> Betaine + NADPH + 2 H+ (R02566, EC 1.2.1.8). Catalysed by betaine-aldehyde dehydrogenase: prr_1, prr_2.
Ectoine => 5-Hydroxyectoine. Ectoine + 2-Oxoglutarate + Oxygen <=> 5-Hydroxyectoine + Succinate + CO2 (R08050, EC 1.14.11.55). Catalysed by ectoine hydroxylase: ectD (MHAS_00348).
L-Threonine <=> Glycine. L-Threonine <=> Glycine + Acetaldehyde (R00751, EC 4.1.2.48). Catalysed by threonine aldolase: ltaE (MHAS_04349).
Aminoacetone => Methylglyoxal. Aminoacetone + H2O + Oxygen <=> Methylglyoxal + Ammonia + Hydrogen peroxide (R02529, EC 1.4.3.4). Catalysed by monoamine oxidase: aofH (MHAS_00600).
Glycine <=> L-Allothreonine. L-Allothreonine <=> Glycine + Acetaldehyde (R06171, EC 4.1.2.48). Catalysed by threonine aldolase: ltaE.
L-Threonine => 2-Oxobutanoate. L-Threonine <=> 2-Oxobutanoate + Ammonia (R00996, EC 4.3.1.19). Catalysed by threonine dehydratase: tdcB, ilvA.
L-Serine => L-Cysteine. L-Serine + Hydrogen sulfide <=> L-Cysteine + H2O (R00891, EC 4.2.1.22). Catalysed by cystathionine beta-synthase: cbs.
L-Serine => Phosphatidylserine. CDP-diacylglycerol + L-Serine <=> CMP + Phosphatidylserine (R01800, EC 2.7.8.8). Catalysed by CDP-diacylglycerol---serine O-phosphatidyltransferase: MHAS_04778.
L-Serine => L-Tryptophan. L-Serine + Indoleglycerol phosphate <=> L-Tryptophan + D-Glyceraldehyde 3-phosphate + H2O (R02722, EC 4.2.1.20). Catalysed by tryptophan synthase alpha chain: trpA (MHAS_02042); tryptophan synthase beta chain: trpB_2 (MHAS_02043); tryptophan synthase beta chain: trpB_1 (MHAS_01987).
D-Glycerate => 2-Phospho-D-glycerate. D-Glycerate + ATP <=> 2-Phospho-D-glycerate + ADP (R08572, EC 2.7.1.165). Catalysed by glycerate 2-kinase: garK (MHAS_02537).
2-Phospho-D-glycerate <=> 3-Phospho-D-glycerate (R01518, EC 5.4.2.11). Catalysed by 2,3-bisphosphoglycerate-dependent phosphoglycerate mutase: gpmA (MHAS_04860).

The pathway described above: Glycine, serine and threonine metabolism - Mycolicibacterium hassiacum
KEGG pathway mhas00260
Class: Metabolism > Amino acid metabolism

Serine is derived from 3-phospho-D-glycerate, an intermediate of glycolysis, and glycine is derived from serine. Threonine is an essential amino acid, which animals cannot synthesize. In bacteria and plants, threonine is derived from aspartate.

Modules complete in this genome
Serine biosynthesis, glycerate-3P => serine (M00020)
Ectoine biosynthesis, aspartate => ectoine (M00033)
Cysteine biosynthesis, homocysteine + serine => cysteine (M00338)
Threonine biosynthesis, aspartate => homoserine => threonine (M00018)
Glycine cleavage system (M00621)
